Polypeptide chain elongation in Protaetiibacter larvae

Class: Protein biosynthesis. Proteins placed by automatic annotation (unreviewed entries).

Other members. Genes: efp (FLP23_08985, A0A5C1Y8B5)
